Ubiquinone biosynthesis in Rotaria socialis

Class: Cofactor biosynthesis. Proteins placed by automatic annotation (unreviewed entries).

Member: 2-methoxy-6-polyprenyl-1,4-benzoquinol methylase (EC 2.1.1.201). Genes: UJA718_LOCUS5131 (A0A819ZQ67)
  a 2-methoxy-6-(all-trans-polyprenyl)benzene-1,4-diol + S-adenosyl-L-methionine = a 5-methoxy-2-methyl-3-(all-trans-polyprenyl)benzene-1,4-diol + S-adenosyl-L-homocysteine + H(+) [RHEA:28286]
Member: 3-demethylubiquinol 3-O-methyltransferase (EC 2.1.1.64); polyprenyldihydroxybenzoate methyltransferase (EC 2.1.1.114). Genes: UJA718_LOCUS8452 (A0A818H2B4)
  a 3-demethylubiquinol + S-adenosyl-L-methionine = a ubiquinol + S-adenosyl-L-homocysteine + H(+) [RHEA:44380]
  a 3-demethylubiquinone + S-adenosyl-L-methionine = a ubiquinone + S-adenosyl-L-homocysteine [RHEA:81215]
  a 3,4-dihydroxy-5-(all-trans-polyprenyl)benzoate + S-adenosyl-L-methionine = a 4-hydroxy-3-methoxy-5-(all-trans-polyprenyl)benzoate + S-adenosyl-L-homocysteine + H(+) [RHEA:44452]
Member: 4-hydroxybenzoate polyprenyltransferase (EC 2.5.1.39). Genes: UJA718_LOCUS2424 (A0A820QQT0)
  an all-trans-polyprenyl diphosphate + 4-hydroxybenzoate = a 4-hydroxy-3-(all-trans-polyprenyl)benzoate + diphosphate [RHEA:44504]
Member: 4-hydroxybenzoate polyprenyltransferase (EC 2.5.1.39). Genes: UJA718_LOCUS5575 (A0A820B9N3)
  an all-trans-polyprenyl diphosphate + 4-hydroxybenzoate = a 4-hydroxy-3-(all-trans-polyprenyl)benzoate + diphosphate [RHEA:44504]
  all-trans-decaprenyl diphosphate + 4-hydroxybenzoate = 4-hydroxy-3-(all-trans-decaprenyl)benzoate + diphosphate [RHEA:44564]
  all-trans-nonaprenyl diphosphate + 4-hydroxybenzoate = 4-hydroxy-3-(all-trans-nonaprenyl)benzoate + diphosphate [RHEA:17709]
Member: 3-demethoxyubiquinol 3-hydroxylase (EC 1.14.99.60). Genes: UJA718_LOCUS10815 (A0A820JVN0)
  a 5-methoxy-2-methyl-3-(all-trans-polyprenyl)benzene-1,4-diol + AH2 + O2 = a 3-demethylubiquinol + A + H2O [RHEA:50908]
Member: 4-hydroxy-3-methoxy-5-polyprenylbenzoate decarboxylase (EC 4.1.1.130). Genes: UJA718_LOCUS18299 (A0A820KXZ2)
  a 4-hydroxy-3-methoxy-5-(all-trans-polyprenyl)benzoate + H(+) = a 2-methoxy-6-(all-trans-polyprenyl)phenol + CO2 [RHEA:81179]
Other members. Genes: UJA718_LOCUS15970 (A0A820LCY6), UJA718_LOCUS20155 (A0A820Q6A6)
